Protoheme biosynthesis in Mus musculus

Class: Porphyrin-containing compound metabolism. Proteins placed by automatic annotation (unreviewed entries).

Sub-pathway: protoheme from protoporphyrin-IX
Step 1 of 1: protoporphyrin ferrochelatase (EC 4.98.1.1). Genes: Fech (F6T2S0)
  heme b + 2 H(+) = protoporphyrin IX + Fe(2+) [RHEA:22584]

Not placed at a step:
Other members. Genes: Fech (A0A494B9X5)
